Organism: Atopobium minutum 10063974. Proteins placed by automatic annotation (unreviewed entries).

Sub-pathway: (S)-tetrahydrodipicolinate from L-aspartate
Step 1 of 4: aspartate kinase (EC 2.7.2.4). Genes: HMPREF1091_00637 (N2BSY0)
  L-aspartate + ATP = 4-phospho-L-aspartate + ADP [RHEA:23776]
Step 2 of 4: aspartate-semialdehyde dehydrogenase (EC 1.2.1.11). Genes: asd (HMPREF1091_00638, N2BXL2)
  L-aspartate 4-semialdehyde + phosphate + NADP(+) = 4-phospho-L-aspartate + NADPH + H(+) [RHEA:24284]

Pathway: L-lysine biosynthesis via DAP pathway (amino-acid biosynthesis) in Atopobium minutum 10063974.
